Organism: Chenopodium quinoa
Source: MapMan bin assignment (MapMan store resource 546)

Genes assigned to this bin (14):
aur62022327-ra, aur62043508-ra, aur62012074-ra, aur62009764-ra, aur62002046-ra, aur62031746-ra, aur62003749-ra, aur62018350-ra, aur62030316-ra, aur62039211-ra, aur62024335-ra, aur62035261-ra, aur62032631-ra, aur62002902-ra

MapMan bin: RNA biosynthesis > transcriptional regulation > bZIP  transcription factor superfamily > TGA transcription factor activity > transcription factor (TGA)
Identifier: 15.5.4.4.1
Parent bin: RNA biosynthesis > transcriptional regulation > bZIP  transcription factor superfamily > TGA transcription factor activity
